Ascorbate and aldarate metabolism - Phaethon lepturus (White-tailed tropicbird)
KEGG pathway plet00053
Organism: Phaethon lepturus (White-tailed tropicbird) (Eukaryotes > Animals > Birds > other Neoaves)
Genes are placed on KEGG's reference pathway by orthology. The organism may not use every step.
Class: Metabolism > Carbohydrate metabolism

[Ascorbate biosynthesis, animals, glucose-1P => ascorbate (module M00129, partly present)]
(1) D-Glucose 1-phosphate => UDP-glucose. UTP + D-Glucose 1-phosphate <=> Diphosphate + UDP-glucose (R00289, EC 2.7.7.9). Catalysed by UTP--glucose-1-phosphate uridylyltransferase: UGP2 (104625404).
(2) UDP-glucose => UDP-glucuronate. UDP-glucose + H2O + 2 NAD+ <=> UDP-glucuronate + 2 NADH + 2 H+ (R00286, EC 1.1.1.22). Catalysed by UDPglucose 6-dehydrogenase: UGDH (104614364).
(3) UDP-glucuronate <=> beta-D-Glucuronoside. UDP-glucuronate + ROH <=> UDP + beta-D-Glucuronoside (R01383, EC 2.4.1.17). Catalysed by glucuronosyltransferase: 104618802, 104628701, 104628703, 104628702.
(4) beta-D-Glucuronoside => D-Glucuronate. H2O + beta-D-Glucuronoside <=> D-Glucuronate + Alcohol (R01478, EC 3.2.1.31). Catalysed by beta-glucuronidase: 104625970; klotho: KL (104627465).
(5) D-Glucuronate <=> L-Gulonate. L-Gulonate + NADP+ <=> D-Glucuronate + NADPH + H+ (R01481, EC 1.1.1.2). Catalysed by alcohol dehydrogenase (NADP+): AKR1A1 (104614646).
(6) L-Gulonate <=> L-Gulono-1,4-lactone. L-Gulono-1,4-lactone + H2O <=> L-Gulonate (R02933, EC 3.1.1.17). Catalysed by gluconolactonase: 104617116, 104614947.
(7) L-Gulono-1,4-lactone => Ascorbate. Reaction R03184 then R00647 or R10053. No gene is listed for this step.

[Further reactions]
* UDP-glucuronate => D-Glucuronate. UDP-glucuronate + H2O <=> UDP + D-Glucuronate (R08615, EC 2.4.1.17). Catalysed by glucuronosyltransferase: 104618802, 104628701, 104628703, 104628702.
* D-Glucuronolactone <=> D-Glucarate. D-Glucuronolactone + NAD+ + 2 H2O <=> D-Glucarate + NADH + H+ (R02957, EC 1.2.1.3). Catalysed by aldehyde dehydrogenase (NAD+): ALDH2 (104614415); aldehyde dehydrogenase family 9 member A1: ALDH9A1 (104627477).
* 2,5-Dioxopentanoate <=> 2-Oxoglutarate. 2,5-Dioxopentanoate + NADP+ + H2O <=> 2-Oxoglutarate + NADPH + H+ (R00264, EC 1.2.1.3). Catalysed by aldehyde dehydrogenase (NAD+): ALDH2.
